Propanoate metabolism in Fusobacterium varium ATCC 27725
Subsystem of AGORA2 Fusobacterium varium ATCC 27725, a genome-scale metabolic model of Fusobacterium varium ATCC 27725, version 2.01. It holds 4 reactions and 5 genes.

reaction | equation | compartment | EC | gene rule | PMID
S Propane 1 2 diol dehydratase | (S)-propane-1,2-diol => Water + Propanal | cytosol | 4.2.1.28 | 469618.3.peg.2041 and 469618.3.peg.2043 | -
2-Oxobutanoate formate lyase | 2-Oxobutanoate + Coenzyme A => Formate + Propanoyl-CoA | cytosol | 2.3.1.54 | 469618.3.peg.1388 | -
Phosphate acetyltransferase | hydrogenphosphate + Propanoyl-CoA => Coenzyme A + Propanoyl phosphate | cytosol | 2.3.1.8 | 469618.3.peg.2123 | -
Propionate kinase | ADP + Propanoyl phosphate <=> ATP + Propionate | cytosol | 2.7.2.1 | 469618.3.peg.2122 | -